Target: Slco2b1
Organism: Mus musculus (translated from human by orthology)
Evidence: text mining, prediction, high-throughput screens or automatic expansion of pathway diagrams; not curated as such by hand
Identifier: Q8BXB6
Protein name: Solute carrier organic anion transporter family member 2B1

Text-mined or predicted regulation:
Ahr induces transcription of Slco2b1 [GEREDB; PMID 15919853]
Transcription factors without a cited paper, each regulates transcription of Slco2b1: Adnp, Atf7, Brf2, Foxk2, Gata6, Gm28047, Hmbox1, Klf5, Meis2, Nr2f6, Rxra, Srebf2, Tfap4, Znf24 [ReMap, DoRothEA confidence D]; Cebpa, Ctcf, E2f1, Egr1, Esr1, Ets1, Fos, Gata3, Sox2, Stat1, Znf263 [PAZAR, DoRothEA confidence D]; Hnf4a [ENCODE-proximal, HOCOMOCO, JASPAR, PAZAR, ReMap, DoRothEA confidence B]; Hnf4g [ENCODE-proximal, HOCOMOCO, JASPAR, ReMap, DoRothEA confidence C]; Tcf4 [ENCODE-proximal]; Tfap2c [ARACNe-GTEx, PAZAR, DoRothEA confidence D]